One subsystem of AGORA2 Lactobacillus ruminis ERR2221355, a genome-scale metabolic model of Lactobacillus ruminis ERR2221355, version 2.01: 6 reactions and 4 genes.
Reactions are grouped by the subsystem they have in other AGORA2 strains.

1. N-acetylglutamate synthase, EC 2.3.1.1
   Acetyl-CoA + L-glutamate → N-acetyl-L-glutamate(2-) + CoA + H+  (cytoplasm)
   Genes: ERR2221355.contigs.RAST.CDS.193
   MetaNetX MNXR30582

2. N-acetyl-g-glutamyl-phosphate reductase, EC 1.2.1.38
   2-acetamido-5-oxopentanoate + NADP+ + phosphate ⇌ N-acetyl-L-gamma-glutamyl phosphate(3-) + H+ + NADPH  (cytoplasm)
   Genes: ERR2221355.contigs.RAST.CDS.194
   MetaNetX MNXR571

3. L-Glutamate 5-Semialdehyde Dehydratase (Spontaneous)
   L-Glutamate 5-semialdehyde → 1-Pyrroline-5-carboxylate + H2O + H+  (cytoplasm)
   Rhea 28237; KEGG R03314; MetaNetX MNXR99897

4. ornithine carbamoyltransferase, EC 2.1.3.3
   Carbamoyl phosphate + Ornithine ⇌ L-citrulline + H+ + phosphate  (cytoplasm)
   Genes: ERR2221355.contigs.RAST.CDS.190
   MetaNetX MNXR51003

5. Ornithine Decarboxylase, EC 4.1.1.17
   H+ + Ornithine → CO2 + Putrescine  (cytoplasm)
   Genes: ERR2221355.contigs.RAST.CDS.682
   Rhea 22967; KEGG R00670; MetaNetX MNXR102209

6. Spermidine Synthase, EC 2.5.1.16
   S-Adenosylmethioninamine + Putrescine → 5-Methylthioadenosine + H+ + Spermidine  (cytoplasm)
   KEGG R01920; MetaNetX MNXR95860

Genes: ERR2221355.contigs.RAST.CDS.193, ERR2221355.contigs.RAST.CDS.194, ERR2221355.contigs.RAST.CDS.190, ERR2221355.contigs.RAST.CDS.682

Subsystem: Urea cycle